Organism: Spirodela polyrhiza
Source: MapMan bin assignment (MapMan store resource 545)

Genes assigned to this bin (3):
- spipo19g0032400
- spipo5g0051000
- spipo7g0029000

MapMan bin: Enzyme classification > EC_1 oxidoreductases > EC_1.8 oxidoreductase acting on sulfur group of donor
Identifier: 50.1.8
Parent bin: Enzyme classification > EC_1 oxidoreductases
